Glycogen metabolism in Eurystomus gularis

Class: Glycan biosynthesis. Proteins placed by automatic annotation (unreviewed entries).

Other members. Genes: Phka1 (EURGUL_R04765, A0A7L4CY67), Phkb (EURGUL_R05719, A0A7L4D4X3), Phka2 (EURGUL_R12516, A0A7L4DCA7)
